Organism: Arabidopsis thaliana

Receptors in cell-cell communication lists:
1. ANX1 (Receptor-like protein kinase ANXUR1): listed by PlantPhoneDB; from orthologs
2. ANX2 (Receptor-like protein kinase ANXUR2): listed by PlantPhoneDB; from orthologs
3. AT2G21480: listed by PlantPhoneDB; from orthologs
4. AT2G23200: listed by PlantPhoneDB; from orthologs
5. AT2G39360: listed by PlantPhoneDB; from orthologs
6. AT5G24010: listed by PlantPhoneDB; from orthologs
7. AT5G38990: listed by PlantPhoneDB; from orthologs
8. AT5G39000: listed by PlantPhoneDB; from orthologs
9. AT5G39020: listed by PlantPhoneDB; from orthologs
10. AT5G39030: listed by PlantPhoneDB; from orthologs
11. AT5G61350: listed by PlantPhoneDB; from orthologs
12. FER (Receptor-like protein kinase FERONIA): listed by PlantPhoneDB; from orthologs
13. HERK1 (Receptor-like protein kinase HERK 1): listed by PlantPhoneDB; from orthologs
14. HERK2: listed by PlantPhoneDB; from orthologs
15. THE1 (Receptor-like protein kinase THESEUS 1): listed by PlantPhoneDB; from orthologs

Ligand: AT4G39110